A KEGG organism pathway
Organism: Chitinophaga pinensis (Prokaryotes > Bacteria > Bacteroidota > Chitinophaga)
Genes are placed on KEGG's reference pathway by orthology. The organism may not use every step.

## Reactions
- L-Glutamate => L-Glutamyl 5-phosphate. ATP + L-Glutamate <=> ADP + L-Glutamyl 5-phosphate (R00239, EC 2.7.2.11). Catalysed by glutamate 5-kinase: Cpin_6815.
- L-Glutamyl 5-phosphate => L-Glutamate 5-semialdehyde. L-Glutamate 5-semialdehyde + Orthophosphate + NADP+ <=> L-Glutamyl 5-phosphate + NADPH + H+ (R03313, EC 1.2.1.41). Catalysed by glutamate-5-semialdehyde dehydrogenase: Cpin_6814.

The pathway described above: Carbapenem biosynthesis - Chitinophaga pinensis
KEGG pathway cpi00332
Class: Metabolism > Biosynthesis of other secondary metabolites
